Organism: Aspergillus coremiiformis. Proteins placed by automatic annotation (unreviewed entries).

Other members. Genes: BDV28DRAFT_140851 (A0A5N6YVX9)

Pathway: pyridoxal 5'-phosphate salvage (cofactor metabolism) in Aspergillus coremiiformis.
